Organism: Zea mays CML322
Source: MaizeGDB_E2P2_CML322 E2P2 pathway table (computationally predicted pathway/genome database)

Reactions in order:
1. S-adenosyl-L-methionine + L-methionine => S-adenosyl-L-homocysteine + S-methyl-L-methionine (EC 2.1.1.12)
   enzyme: methionine S-methyltransferase, encoded by Zm00025ab369810
   follows step 2
2. L-homocysteine + S-methyl-L-methionine => 2 L-methionine + H+ (EC 2.1.1.10)
   enzyme: homocysteine S-methyltransferase, encoded by Zm00025ab032980, Zm00025ab140500, Zm00025ab140530, Zm00025ab157320, Zm00025ab415300

Genes (6): Zm00025ab369810, Zm00025ab032980, Zm00025ab140500, Zm00025ab140530, Zm00025ab157320, Zm00025ab415300

This is the pathway S-methyl-L-methionine cycle

Identifier: PWY-5441
Synonyms: SMM cycle
Pathway class: L-methionine Salvage
Evidence in the reference record: experimental
References: PMID 12692340, 10747987

Summary (from the reference record of this pathway):
S-methylmethionine (SMM) is synthesized from methionine by methionine S-methyltransferase (MMT), a unique enzyme to plants. SMM has been hypothesized to be an essential methyl donor or transport form of sulfur. These remain to be tested. The SMM cycle has been hypothesized to rectify overshoots in the conversion of free methionine required for protein biosynthesis to adenosylmethionine in the SAM cycle (S-adenosyl-L-methionine cycle II) by providing a way to convert the methionine moiety locked up in adenosylmethionine back to free methionine. Alternatively, the SMM cycle has been hypothesized to regulate the cellular adenosylmethionine level hence the methylation ratio. Characterization of an Arabidopsis MMT knock-out mutant, which has a significant higher level of adenosylmethionine content and unaltered free methionine pool, indicates the SMM cycle contributes to regulation of cellular methylation ratio rather than preventing depletion of free methionine. SMM cycle operates through out the plant, and consumes one-half of the adenosylmethionine produced in the Arabidopsis leaves.
